A KEGG organism pathway
Organism: Gymnodraco acuticeps (Eukaryotes > Animals > Fishes > other Teleostei)
The steps and any description are KEGG's general ones. This genome's genes are matched to them by orthology.

## Reactions
- 3-Methyl-2-oxobutanoic acid => L-Valine. L-Valine + 2-Oxoglutarate <=> 3-Methyl-2-oxobutanoic acid + L-Glutamate (R01214, EC 2.6.1.42). Catalysed by branched-chain amino acid aminotransferase: bcat2 (117548731).
- (S)-3-Methyl-2-oxopentanoic acid => L-Isoleucine. L-Isoleucine + 2-Oxoglutarate <=> (S)-3-Methyl-2-oxopentanoic acid + L-Glutamate (R02199, EC 2.6.1.42). Catalysed by branched-chain amino acid aminotransferase: bcat2.
- L-Threonine => 2-Oxobutanoate. L-Threonine <=> 2-Oxobutanoate + Ammonia (R00996, EC 4.3.1.19). Catalysed by threonine dehydratase: 117551679; L-serine/L-threonine ammonia-lyase: 117543852, sdsl (117558527).
- L-Leucine <=> 4-Methyl-2-oxopentanoate. L-Leucine + 2-Oxoglutarate <=> 4-Methyl-2-oxopentanoate + L-Glutamate (R01090, EC 2.6.1.42). Catalysed by branched-chain amino acid aminotransferase: bcat2.

The pathway described above: Valine, leucine and isoleucine biosynthesis - Gymnodraco acuticeps
KEGG pathway gacu00290
Class: Metabolism > Amino acid metabolism
